Urea degradation in Streptomyces chromofuscus

Class: Nitrogen metabolism. Proteins placed by automatic annotation (unreviewed entries).

Sub-pathway: CO(2) and NH(3) from urea (urease route)
Step 1 of 1: urease (EC 3.5.1.5). Genes: ureA (IPT68_26205, A0A7M2T3U4), ureC (IPT68_26210, A0A7M2T5R9), ureA (IPT68_05335, A0A7M2T9I3), ureB (IPT68_05330, A0A7M2T9I4), ureC (IPT68_05325, A0A7M2TBP8)
  urea + 2 H2O + H(+) = hydrogencarbonate + 2 NH4(+) [RHEA:20557]
